# Protein biosynthesis > ribosome biogenesis > large ribosomal subunit (LSU) > LSU processome > pre-60S ribosomal subunit nuclear assembly > assembly factor (RPF1)

Organism: Acer truncatum
Source: MapMan bin assignment (PLAZA 5.0)

Genes assigned to this bin (1):
- Atru.chr5.804

Identifier: 17.1.2.2.1.4
Parent bin: Protein biosynthesis > ribosome biogenesis > large ribosomal subunit (LSU) > LSU processome > pre-60S ribosomal subunit nuclear assembly
